Pathway: Amino sugar and nucleotide sugar metabolism - Varibaculum cambriense
KEGG pathway vcb00520
Organism: Varibaculum cambriense (Prokaryotes > Bacteria > Actinomycetota > Varibaculum)
Genes are placed on KEGG's reference pathway by orthology. The organism may not use every step.
Class: Metabolism > Glycan biosynthesis and metabolism

[UDP-Glc biosynthesis, Glc => UDP-Glc (module M00549, complete in this genome)]
(1) alpha-D-Glucose => alpha-D-Glucose 6-phosphate. Polyphosphate + alpha-D-Glucose <=> Polyphosphate + alpha-D-Glucose 6-phosphate (R02189, EC 2.7.1.63). Catalysed by polyphosphate glucokinase: CYK25_008550, CYK25_009775.
(2) alpha-D-Glucose 6-phosphate <=> D-Glucose 1-phosphate. D-Glucose 1-phosphate <=> alpha-D-Glucose 6-phosphate (R00959, EC 5.4.2.2). Catalysed by phosphoglucomutase: pgm (CYK25_001300).
(3) D-Glucose 1-phosphate <=> UDP-glucose. UTP + D-Glucose 1-phosphate <=> Diphosphate + UDP-glucose (R00289, EC 2.7.7.9). Catalysed by UTP--glucose-1-phosphate uridylyltransferase: CYK25_004390.

[UDP-MurNAc biosynthesis, Fru-6P => UDP-MurNAc (module M00995, partly present)]
(1) D-Fructose 6-phosphate => D-Glucosamine 6-phosphate. Reaction R00768. No gene is listed for this step.
(2) D-Glucosamine 6-phosphate <=> alpha-D-Glucosamine 1-phosphate. Reaction R02060. No gene is listed for this step.
(3) alpha-D-Glucosamine 1-phosphate => N-Acetyl-alpha-D-glucosamine 1-phosphate. Acetyl-CoA + alpha-D-Glucosamine 1-phosphate <=> CoA + N-Acetyl-alpha-D-glucosamine 1-phosphate (R05332, EC 2.3.1.157). Catalysed by bifunctional UDP-N-acetylglucosamine pyrophosphorylase / glucosamine-1-phosphate N-acetyltransferase: CYK25_006665.
(4) N-Acetyl-alpha-D-glucosamine 1-phosphate => UDP-N-acetyl-alpha-D-glucosamine. UTP + N-Acetyl-alpha-D-glucosamine 1-phosphate <=> Diphosphate + UDP-N-acetyl-alpha-D-glucosamine (R00416, EC 2.7.7.23). Catalysed by bifunctional UDP-N-acetylglucosamine pyrophosphorylase / glucosamine-1-phosphate N-acetyltransferase: CYK25_006665.
(5) UDP-N-acetyl-alpha-D-glucosamine => UDP-N-acetyl-3-(1-carboxyvinyl)-D-glucosamine. Phosphoenolpyruvate + UDP-N-acetyl-alpha-D-glucosamine <=> UDP-N-acetyl-3-(1-carboxyvinyl)-D-glucosamine + Orthophosphate (R00660, EC 2.5.1.7). Catalysed by UDP-N-acetylglucosamine 1-carboxyvinyltransferase: murA (CYK25_008260).
(6) UDP-N-acetyl-3-(1-carboxyvinyl)-D-glucosamine => UDP-N-acetylmuramate. UDP-N-acetylmuramate + NAD+ <=> UDP-N-acetyl-3-(1-carboxyvinyl)-D-glucosamine + NADH + H+ (R03191, EC 1.3.1.98). Catalysed by UDP-N-acetylmuramate dehydrogenase: CYK25_000530. Alternatively: UDP-N-acetylmuramate + NADP+ <=> UDP-N-acetyl-3-(1-carboxyvinyl)-D-glucosamine + NADPH + H+ (R03192, EC 1.3.1.98). Catalysed by UDP-N-acetylmuramate dehydrogenase: CYK25_000530.

[GDP-Man biosynthesis, Fru-6P => GDP-Man (module M01000, partly present)]
(1) D-Fructose 6-phosphate <=> D-Mannose 6-phosphate. D-Mannose 6-phosphate <=> D-Fructose 6-phosphate (R00772, EC 5.3.1.8). Catalysed by mannose-6-phosphate isomerase: manA (CYK25_001035).
(2) D-Mannose 6-phosphate <=> D-Mannose 1-phosphate. Reaction R01818. No gene is listed for this step.
(3) D-Mannose 1-phosphate <=> GDP-mannose. GTP + D-Mannose 1-phosphate <=> Diphosphate + GDP-mannose (R00885, EC 2.7.7.13). Catalysed by mannose-1-phosphate guanylyltransferase: CYK25_005360.

[Further reactions]
  alpha-D-Galactose => alpha-D-Galactose 1-phosphate. ATP + alpha-D-Galactose <=> ADP + alpha-D-Galactose 1-phosphate (R01092, EC 2.7.1.6). Catalysed by galactokinase: galK (CYK25_007155).
  UDP-glucose <=> UDP-alpha-D-galactose (R00291, EC 5.1.3.2). Catalysed by UDP-glucose 4-epimerase: galE (CYK25_000950).
  D-Glucosamine 6-phosphate => D-Fructose 6-phosphate. D-Glucosamine 6-phosphate + H2O <=> D-Fructose 6-phosphate + Ammonia (R00765, EC 3.5.99.6). Catalysed by glucosamine-6-phosphate deaminase: CYK25_006845.
  UDP-N-acetyl-alpha-D-glucosamine <=> UDP-N-acetyl-D-mannosamine (R00420, EC 5.1.3.14). Catalysed by UDP-N-acetylglucosamine 2-epimerase (non-hydrolysing): wecB (CYK25_009530).
  N-Acetyl-D-glucosamine 6-phosphate => D-Glucosamine 6-phosphate. N-Acetyl-D-glucosamine 6-phosphate + H2O <=> D-Glucosamine 6-phosphate + Acetate (R02059, EC 3.5.1.25). Catalysed by N-acetylglucosamine-6-phosphate deacetylase: CYK25_001975.
  N-Acetyl-D-glucosamine => N-Acetyl-D-glucosamine 6-phosphate. Protein N(pi)-phospho-L-histidine + N-Acetyl-D-glucosamine <=> Protein histidine + N-Acetyl-D-glucosamine 6-phosphate (R05199, EC 2.7.1.193). Catalysed by sugar PTS system EIIA component: CYK25_001240.
  Chitobiose => N-Acetyl-D-glucosamine. Chitobiose + H2O <=> 2 N-Acetyl-D-glucosamine (R00022, EC 3.2.1.52). Catalysed by beta-N-acetylhexosaminidase: CYK25_000430.
  N-Acetylmuramate => N-Acetylmuramic acid 6-phosphate. N-Acetylmuramate + Protein N(pi)-phospho-L-histidine <=> N-Acetylmuramic acid 6-phosphate + Protein histidine (R08559, EC 2.7.1.192). Catalysed by sugar PTS system EIIA component: CYK25_001240.
  alpha-D-Glucose 6-phosphate <=> beta-D-Fructose 6-phosphate (R02740, EC 5.3.1.9). Catalysed by glucose-6-phosphate isomerase: pgi (CYK25_002090).
  alpha-D-Glucose 6-phosphate <=> D-Fructose 6-phosphate (R13199, EC 5.3.1.9). Catalysed by glucose-6-phosphate isomerase: pgi.
  D-Glucose 1-phosphate <=> ADP-glucose. ATP + D-Glucose 1-phosphate <=> Diphosphate + ADP-glucose (R00948, EC 2.7.7.27). Catalysed by glucose-1-phosphate adenylyltransferase: CYK25_003510.
  D-Glucose 1-phosphate => dTDP-glucose. dTTP + D-Glucose 1-phosphate <=> Diphosphate + dTDP-glucose (R02328, EC 2.7.7.24). Catalysed by glucose-1-phosphate thymidylyltransferase: rfbA (CYK25_002240).
  D-Fructose => D-Fructose 6-phosphate. ATP + D-Fructose <=> ADP + D-Fructose 6-phosphate (R00760, EC 2.7.1.4). Catalysed by fructokinase: CYK25_009420.
  D-Glucose => alpha-D-Glucose 6-phosphate. Protein N(pi)-phospho-L-histidine + D-Glucose <=> Protein histidine + alpha-D-Glucose 6-phosphate (R02738, EC 2.7.1.199). Catalysed by sugar PTS system EIIA component: CYK25_001240.

[Compounds on the reference map, across all species]
UDP-glucose; D-Glucose; UDP-N-acetyl-alpha-D-glucosamine; UDP-alpha-D-galactose; D-Fructose 6-phosphate; D-Fructose; GDP-mannose; D-Glucose 1-phosphate; N-Acetyl-D-glucosamine; D-Mannose; UDP-glucuronate; D-Xylose; UDP-D-xylose; D-Glucuronate; UDP-N-acetyl-D-galactosamine; D-Arabinose; L-Arabinose; alpha-D-Glucose; D-Mannose 6-phosphate; GDP-L-fucose; D-Glucosamine; D-Galacturonate; D-Glucosamine 6-phosphate; N-Acetyl-D-glucosamine 6-phosphate; GDP-glucose; alpha-D-Galactose 1-phosphate; Chitin; ADP-glucose; CDP-glucose; UDP-D-galacturonate; D-Mannose 1-phosphate; N-Acetyl-D-mannosamine; alpha-D-Glucose 6-phosphate; Pectin; Chitosan; dTDP-glucose; UDP-L-arabinose; GDP-D-mannuronate; alpha-D-Galactose; L-Fucose; UDP-N-acetylmuramate; N-Acetyl-D-galactosamine; UDP-N-acetyl-D-mannosamine; UDP-apiose; Chitobiose; D-Galactosamine; GDP-L-galactose; 1,4-beta-D-Xylan; Arabinan; N-Acetylmuramate; L-Fucose 1-phosphate; UDP-alpha-D-galactofuranose; alpha-D-Xylose 1-phosphate; beta-L-Arabinose 1-phosphate; 1-Phospho-alpha-D-galacturonate; N-Acetyl-D-mannosamine 6-phosphate; N-Acetyl-alpha-D-glucosamine 1-phosphate; UDP-N-acetyl-3-(1-carboxyvinyl)-D-glucosamine; D-Glucuronate 1-phosphate; D-Glucosaminide; alpha-D-Glucosamine 1-phosphate; N-Acetyl-D-galactosamine 6-phosphate; D-Galactosamine 6-phosphate; UDP-6-sulfoquinovose; GDP-L-gulose; alpha-D-Arabinopyranose 1-phosphate; N-Acetylmuramic acid 6-phosphate; GDP-D-arabinopyranose; N-Acetyl-alpha-D-galactosamine 1-phosphate; UDP-L-arabinofuranose; 1,6-Anhydro-N-acetyl-beta-muramate; N-Acetylmuramic acid alpha-1-phosphate; alpha-D-Galactosamine 1-phosphate

[Modules complete in this genome]
  UDP-Glc biosynthesis, Glc => UDP-Glc (M00549)

[Related pathways]
  Glycolysis / Gluconeogenesis; Pentose and glucuronate interconversions; Fructose and mannose metabolism; Galactose metabolism; Starch and sucrose metabolism; Streptomycin biosynthesis; Polyketide sugar unit biosynthesis; Acarbose and validamycin biosynthesis; Biosynthesis of various nucleotide sugars; Peptidoglycan biosynthesis
